A KEGG organism pathway
Organism: Neomonachus schauinslandi (Hawaiian monk seal) (Eukaryotes > Animals > Mammals > Carnivora)
Projected from a reference pathway through KEGG orthologs, so not all of it need apply to this organism.

Interactions and regulation (reference wiring, genes placed by orthology):
  Key: -> activation, -| inhibition, => induced expression, =| repressed expression, --- binding, -+- dissociation, ..> indirect effect, -/- lost interaction, ... state change.
  TLR5 -> NFKB1/RELA
  NFKB1/RELA => TNF
  TLR2/110588386 [TLR2] -> NFKB1/RELA
  TLR4 -> NFKB1/RELA
  IFNG -> IFNGR1/IFNGR2
  IFNGR1/IFNGR2 -> STAT1
  STAT1 => TBX21
  TBX21 -| IL4; IL5 (expression)
  TBX21 => IL12RB2
  IL12RB2 -> STAT4
  IL12RB2 => IL18R1/IL18RAP (indirect effect)
  STAT4 => IL2
  IL18R1/IL18RAP -> JUN; NFKB1/RELA (indirect effect)
  JUN => IFNG
  NFKB1/RELA => IFNG
  IL18 -> IL18R1/IL18RAP
  NFKB1/RELA => IL12A/IL12B
  IL12A/IL12B -> IL12RB2; IL12RB1
  IL12RB1 -> STAT4
  IL12RB1 => IL18R1/IL18RAP (indirect effect)
  110575557 [MHC2] group (110575557 [MHC2], 110575559 [MHC2], 110575560 [MHC2], 110575567 [MHC2], 110575569 [MHC2], 110575634 [MHC2], 110575636 [MHC2], 110575638 [MHC2], 110586717 [MHC2], 110586769 [MHC2], 123325484 [MHC2]) -> 123325714 [TRAV]
  TGFB1/TGFB2/TGFB3 -> SMAD2/SMAD3/110583310 [SMAD2] (indirect effect)
  IL6 -> STAT3 (indirect effect)
  STAT3 => IL21
  IL21 -> IL21R
  IL21R -> STAT3
  STAT3 -> IL23R (indirect effect)
  IL23R -> STAT3
  STAT3 => RORC; RORA
  RORA => IL17A/IL17F; IL22
  RORC => IL17A/IL17F; IL22
  FOXP3 -| RORC
  IL23A -> IL23R; IL12RB1
  IL12RB1 -> STAT3
  IL4 -> 110589743 [IL4R]/123323761 [IL4R]; IL2RG
  IL2RG -> STAT6
  STAT6 => GATA3; IL10
  GATA3 => IL4 (indirect effect)
  GATA3 => IL5; IL13
  GATA3 -| IFNG (indirect effect)
  110589743 [IL4R]/123323761 [IL4R] -> STAT6
  NFATC1 => IL4
  TGFB1/TGFB2/TGFB3 -> FOXP3 (indirect effect)

Genes:
  NFKB1 (110572155): nuclear factor NF-kappa-B p105 subunit isoform X1 [K02580]
  TNF (110586713): tumor necrosis factor [K03156]
  IL1A (110587162): interleukin-1 alpha isoform X1 [K04383]
  NFATC1 (110576910): nuclear factor of activated T-cells, cytoplasmic 1 isoform X1 [K04446]
  JUN (110575086): transcription factor AP-1 isoform X1 [K04448]
  SMAD2 (110577095): mothers against decapentaplegic homolog 2 [K04500]
  110583310: mothers against decapentaplegic homolog 2 isoform X1 [K04500]
  IL1B (110587160): interleukin-1 beta [K04519]
  IFNG (110570569): interferon gamma [K04687]
  STAT3 (110573316): signal transducer and activator of transcription 3 isoform X5 [K04692]
  RELA (110575986): transcription factor p65 [K04735]
  IL12RB1 (110574499): interleukin-12 receptor subunit beta-1 [K05063]
  IL12RB2 (110571812): interleukin-12 receptor subunit beta-2 isoform X1 [K05064]
  IL23R (110571809): interleukin-23 receptor [K05065]
  IL2RG (110572174): cytokine receptor common subunit gamma [K05070]
  110589743: interleukin-4 receptor subunit alpha isoform X1 [K05071]
  123323761: interleukin-4 receptor subunit alpha-like isoform X1 [K05071]
  IL21R (110589781): interleukin-21 receptor [K05075]
  IFNGR1 (110583311): LOW QUALITY PROTEIN: interferon gamma receptor 1 [K05132]
  IFNGR2 (110570023): interferon gamma receptor 2 isoform X1 [K05133]
  IL18R1 (110572038): interleukin-18 receptor 1 [K05173]
  IL18RAP (110572060): interleukin-18 receptor accessory protein [K05174]
  IL6 (110580018): interleukin-6 isoform X1 [K05405]
  IL12A (110591738): interleukin-12 subunit alpha [K05406]
  IL12B (110587628): interleukin-12 subunit beta [K05425]
  IL23A (110577791): interleukin-23 subunit alpha [K05426]
  IL5 (110591077): interleukin-5 [K05428]
  IL2 (110573034): interleukin-2 [K05429]
  IL4 (110590985): interleukin-4 [K05430]
  IL21 (110573033): interleukin-21 [K05434]
  IL13 (110591204): LOW QUALITY PROTEIN: interleukin-13 [K05435]
  IL10 (110573884): interleukin-10 [K05443]
  IL22 (110570567): interleukin-22 [K05445]
  IL18 (110586386): interleukin-18 isoform X1 [K05482]
  IL17A (110582151): interleukin-17A [K05489]
  IL17F (110582129): interleukin-17F [K05494]
  110575557: HLA class II histocompatibility antigen, DQ alpha 2 chain [K06752]
  110575559: HLA class II histocompatibility antigen, DQ beta 1 chain isoform X1 [K06752]
  110575560: HLA class II histocompatibility antigen, DO beta chain [K06752]
  110575567: HLA class II histocompatibility antigen, DM beta chain [K06752]
  110575569: HLA class II histocompatibility antigen, DM alpha chain [K06752]
  110575634: HLA class II histocompatibility antigen, DO alpha chain [K06752]
  110575636: HLA class II histocompatibility antigen, DP alpha 1 chain [K06752]
  110575638: LOW QUALITY PROTEIN: HLA class II histocompatibility antigen, DP beta 1 chain [K06752]
  110586717: DLA class II histocompatibility antigen, DR-1 beta chain [K06752]
  110586769: HLA class II histocompatibility antigen, DR alpha chain [K06752]
  123325484: LOW QUALITY PROTEIN: DLA class II histocompatibility antigen, DR-1 beta chain-like [K06752]
  RORA (110583831): RAR-related orphan receptor alpha [K08532]
  RORC (110578467): RAR-related orphan receptor gamma [K08534]
  110588386: LOW QUALITY PROTEIN: toll-like receptor 2 [K10159]
  TLR2 (110588474): toll-like receptor 2 [K10159]
  TLR4 (110581529): toll-like receptor 4 [K10160]
  FOXP3 (110570728): forkhead box P3 [K10163]
  NOD2 (110593479): nucleotide-binding oligomerization domain-containing protein 2 [K10165]
  TBX21 (110593204): T-box protein 21 [K10166]
  TLR5 (110571356): toll-like receptor 5 [K10168]
  123325714: T cell receptor alpha chain V region [K10784]
  STAT1 (110592138): signal transducer and activator of transcription 1-alpha/beta isoform X1 [K11220]
  STAT4 (110592072): signal transducer and activator of transcription 4 [K11222]
  STAT6 (110577770): signal transducer and activator of transcription 6 [K11225]
  TGFB1 (110590084): transforming growth factor beta-1 proprotein isoform X2 [K13375]
  TGFB2 (110588122): transforming growth factor beta-2 proprotein isoform X2 [K13376]
  TGFB3 (110571461): transforming growth factor beta-3 proprotein [K13377]
  GATA3 (110586450): GATA-binding protein 3 [K17895]
  SMAD3 (110583782): mothers against decapentaplegic homolog 3 isoform X1 [K23605]

Name of this pathway: Inflammatory bowel disease - Neomonachus schauinslandi (Hawaiian monk seal)
KEGG pathway nsu05321
Class: Human Diseases > Immune disease

Inflammatory bowel disease (IBD), which includes Crohn disease (CD) and ulcerative colitis (UC), is characterized by chronic inflammation of the gastrointestinal tract due to environmental and genetic factors, infectious microbes, and the dysregulated immune system. Although many environmental factors (for example, geographic locations, smoking, etc.) affect the development of IBD, the most crucial might be the luminal (external) environment of the epithelial cells. There are pathogens that are found in increasing frequency in IBD. The microbial components such as flagellin, peptidoglycan, and lipopolysaccharide are recognized by receptors such as toll-like receptors (TLRs) and nucleotide-binding oligomerization domain (NOD) proteins, and also by antigen-presenting cells (APCs) in genetically susceptible host. The TLR recognition triggers the activation of NF-kappaB, leading to an inflammatory response. APC-expressed gene NOD2 has been associated with Crohn disease. In case of mutations of NOD2, negative regulation of IL-12 production is reduced with the stimulation of muramyl dipeptide (MDP), leading to CD. In addition, the APC mediates the differentiation of naive T cells into effector T cells (Th1, Th17, Th2) and natural killer T (NKT) cells. Th1 and Th17 cells produce high levels of IFN-gamma and IL-17, -22, respectively, both of which promote CD. In contrast, Th2 cells produce IL-4, -5, -10, which together with IL-13 from NKT induce UC.
